Glycolysis in Frankia canadensis

Class: Carbohydrate degradation. Proteins placed by automatic annotation (unreviewed entries).

Sub-pathway: D-glyceraldehyde 3-phosphate and glycerone phosphate from D-glucose
Step 2 of 4: glucose-6-phosphate isomerase (EC 5.3.1.9). Genes: pgi (FRACA_940003, A0A2I2L2M0)
  alpha-D-glucose 6-phosphate = beta-D-fructose 6-phosphate [RHEA:11816]
Step 3 of 4: diphosphate--fructose-6-phosphate 1-phosphotransferase (EC 2.7.1.90). Genes: pfkA (FRACA_1540004, A0A2I2KM66)
  beta-D-fructose 6-phosphate + diphosphate = beta-D-fructose 1,6-bisphosphate + phosphate + H(+) [RHEA:13613]
Step 3 of 4: 6-phosphofructokinase (EC 2.7.1.11). Genes: pfkA (FRACA_120029, A0A2I2KJY3)
  beta-D-fructose 6-phosphate + ATP = beta-D-fructose 1,6-bisphosphate + ADP + H(+) [RHEA:16109]
Step 4 of 4: fructose-bisphosphate aldolase (EC 4.1.2.13). Genes: fba (FRACA_1330003, A0A2I2KKW0)
  beta-D-fructose 1,6-bisphosphate = D-glyceraldehyde 3-phosphate + dihydroxyacetone phosphate [RHEA:14729]

Sub-pathway: D-glyceraldehyde 3-phosphate from glycerone phosphate
Step 1 of 1: triose-phosphate isomerase (EC 5.3.1.1). Genes: tpiA (FRACA_170065, A0A2I2KN66)
  D-glyceraldehyde 3-phosphate = dihydroxyacetone phosphate [RHEA:18585]

Sub-pathway: pyruvate from D-glyceraldehyde 3-phosphate
Step 2 of 5: phosphoglycerate kinase (EC 2.7.2.3). Genes: pgk (FRACA_170064, A0A2I2KN59)
  (2R)-3-phosphoglycerate + ATP = (2R)-3-phospho-glyceroyl phosphate + ADP [RHEA:14801]
Step 3 of 5: phosphoglycerate mutase (2,3-diphosphoglycerate-dependent) (EC 5.4.2.11); phosphoglycerate mutase (2,3-diphosphoglycerate-independent) (EC 5.4.2.12). Genes: gpmA (FRACA_40075, A0A2I2KWJ1)
  (2R)-2-phosphoglycerate = (2R)-3-phosphoglycerate [RHEA:15901]
Step 4 of 5: phosphopyruvate hydratase (EC 4.2.1.11). Genes: eno (FRACA_660017, A0A2I2L054)
  (2R)-2-phosphoglycerate = phosphoenolpyruvate + H2O [RHEA:10164]
Step 5 of 5: pyruvate kinase (EC 2.7.1.40). Genes: pyk (FRACA_2840002, A0A2I2KT82)
  pyruvate + ATP = phosphoenolpyruvate + ADP + H(+) [RHEA:18157]
